arachidonate biosynthesis V (8-detaturase, mammals) in Scytosiphon promiscuus
Subsystem of fwgem Scytosiphon promiscuus MALE, a genome-scale metabolic model of Scytosiphon promiscuus. It holds 4 reactions and 13 genes.

1. RXN-16094
   malonyl-CoA + linoleoyl-CoA + H+ -> (11Z,14Z)-3-oxoicosadienoyl-CoA + CO2 + CoA  (cytosol)
   Genes: (S_promiscuus_M_contig7_17073_1) or (S_promiscuus_M_contig19_4657_1) or (S_promiscuus_M_contig19_4609_1) or (S_promiscuus_M_contig18_4300_1) or (S_promiscuus_M_contig36_11286_1) or (S_promiscuus_M_contig36_11288_1) or (S_promiscuus_M_contig39_11841_1)

2. RXN-16095
   (11Z,14Z)-3-oxoicosadienoyl-CoA + NADPH + H+ -> (3R,11Z,14Z)-3-hydroxyicosadienoyl-CoA + NADP+  (cytosol)
   Genes: S_promiscuus_M_contig5_14666_1

3. RXN-16096
   (3R,11Z,14Z)-3-hydroxyicosadienoyl-CoA -> (2E,11Z,14Z)-icosatrienoyl-CoA + H2O  (cytosol)
   Genes: (S_promiscuus_M_contig9_18890_1) or (S_promiscuus_M_contig38_11619_1)

4. RXN-16097
   (2E,11Z,14Z)-icosatrienoyl-CoA + NADPH + H+ -> (11Z,14Z)-icosadienoyl-CoA + NADP+  (cytosol)
   Genes: (S_promiscuus_M_contig49_14238_1) or (S_promiscuus_M_contig8_17863_1) or (S_promiscuus_M_contig3_9347_1)